EMBL GEMs Shewanella colwelliana ATCC 39565: Glycerophospholipid metabolism (part 2 of 2)
Organism: Shewanella colwelliana ATCC 39565
210 reactions and 26 genes.
The model file names no subsystems; reactions are grouped by the subsystem or pathway that their identifiers have in BiGG, VMH, KEGG or MetaCyc, so a group may be only a fragment of its pathway.

reaction | equation | compartment | EC | gene rule | PMID
Lysophospholipase L2 (2-acylglycerophosphotidate, n-C16:1) | 2-hexadec-9-enoyl-sn-glycerol 3-phosphate + H2O => Glycerol 3-phosphate + 2 H+ + Hexadecenoate (n-C16:1) | cytosol | - | WP_081730724.1 | -
Lysophospholipase L2 (2-acylglycerophosphotidate, n-C18:0) | 2-octadecanoyl-sn-glycerol 3-phosphate + H2O => Glycerol 3-phosphate + 2 H+ + Octadecanoate (n-C18:0) | cytosol | 3.1.1.5 | WP_081730724.1 | -
Lysophospholipase L2 (2-acylglycerophosphotidate, n-C18:1) | 2-octadec-11-enoyl-sn-glycerol 3-phosphate + H2O => Glycerol 3-phosphate + 2 H+ + Octadecenoate (n-C18:1) | cytosol | - | WP_081730724.1 | -
Lysophospholipase L2 (2-acylglycerophosphoethanolamine, n-C12:0) | 2-Acyl-sn-glycero-3-phosphoethanolamine (n-C12:0) + H2O => Dodecanoate (n-C12:0) + Sn-Glycero-3-phosphoethanolamine + H+ | cytosol | - | WP_081730724.1 | -
Glycerophosphodiester phosphodiesterase (Glycerophosphoethanolamine) | Sn-Glycero-3-phosphoethanolamine + H2O => Ethanolamine + Glycerol 3-phosphate + H+ | cytosol | 3.1.4.46 | WP_028764462.1 | -
Lysophospholipase L2 (2-acylglycerophosphoethanolamine, n-C14:0) | 2-Acyl-sn-glycero-3-phosphoethanolamine (n-C14:0) + H2O => Sn-Glycero-3-phosphoethanolamine + H+ + Tetradecanoate (n-C14:0) | cytosol | - | WP_081730724.1 | -
Lysophospholipase L2 (2-acylglycerophosphoethanolamine, n-C14:1) | 2-Acyl-sn-glycero-3-phosphoethanolamine (n-C14:1) + H2O => Sn-Glycero-3-phosphoethanolamine + H+ + Tetradecenoate (n-C14:1) | cytosol | - | WP_081730724.1 | -
Lysophospholipase L2 (2-acylglycerophosphoethanolamine, n-C16:0) | 2-Acyl-sn-glycero-3-phosphoethanolamine (n-C16:0) + H2O => Sn-Glycero-3-phosphoethanolamine + H+ + Hexadecanoate (n-C16:0) | cytosol | 3.1.1.5 | WP_081730724.1 | -
Lysophospholipase L2 (2-acylglycerophosphoethanolamine, n-C16:1) | 2-Acyl-sn-glycero-3-phosphoethanolamine (n-C16:1) + H2O => Sn-Glycero-3-phosphoethanolamine + H+ + Hexadecenoate (n-C16:1) | cytosol | - | WP_081730724.1 | -
Lysophospholipase L2 (2-acylglycerophosphoethanolamine, n-C18:0) | 2-Acyl-sn-glycero-3-phosphoethanolamine (n-C18:0) + H2O => Sn-Glycero-3-phosphoethanolamine + H+ + Octadecanoate (n-C18:0) | cytosol | 3.1.1.5 | WP_081730724.1 | -
Lysophospholipase L2 (2-acylglycerophosphoethanolamine, n-C18:1) | 2-Acyl-sn-glycero-3-phosphoethanolamine (n-C18:1) + H2O => Sn-Glycero-3-phosphoethanolamine + H+ + Octadecenoate (n-C18:1) | cytosol | - | WP_081730724.1 | -
Lysophospholipase L2 (2-acylglycerophosphoglycerol, n-C12:0) | 2-Acyl-sn-glycero-3-phosphoglycerol (n-C12:0) + H2O => Dodecanoate (n-C12:0) + Glycerophosphoglycerol + H+ | cytosol | - | WP_081730724.1 | -
Glycerophosphodiester phosphodiesterase (Glycerophosphoglycerol) | Glycerophosphoglycerol + H2O => Glycerol + Glycerol 3-phosphate + H+ | cytosol | 3.1.4.46 | WP_028764462.1 | -
Lysophospholipase L2 (2-acylglycerophosphoglycerol, n-C14:0) | 2-Acyl-sn-glycero-3-phosphoglycerol (n-C14:0) + H2O => Glycerophosphoglycerol + H+ + Tetradecanoate (n-C14:0) | cytosol | - | WP_081730724.1 | -
Lysophospholipase L2 (2-acylglycerophosphoglycerol, n-C14:1) | 2-Acyl-sn-glycero-3-phosphoglycerol (n-C14:1) + H2O => Glycerophosphoglycerol + H+ + Tetradecenoate (n-C14:1) | cytosol | - | WP_081730724.1 | -
Lysophospholipase L2 (2-acylglycerophosphoglycerol, n-C16:0) | 2-Acyl-sn-glycero-3-phosphoglycerol (n-C16:0) + H2O => Glycerophosphoglycerol + H+ + Hexadecanoate (n-C16:0) | cytosol | - | WP_081730724.1 | -
Lysophospholipase L2 (2-acylglycerophosphoglycerol, n-C16:1) | 2-Acyl-sn-glycero-3-phosphoglycerol (n-C16:1) + H2O => Glycerophosphoglycerol + H+ + Hexadecenoate (n-C16:1) | cytosol | - | WP_081730724.1 | -
Lysophospholipase L2 (2-acylglycerophosphoglycerol, n-C18:0) | 2-Acyl-sn-glycero-3-phosphoglycerol (n-C18:0) + H2O => Glycerophosphoglycerol + H+ + Octadecanoate (n-C18:0) | cytosol | - | WP_081730724.1 | -
Lysophospholipase L2 (2-acylglycerophosphoglycerol, n-C18:1) | 2-Acyl-sn-glycero-3-phosphoglycerol (n-C18:1) + H2O => Glycerophosphoglycerol + H+ + Octadecenoate (n-C18:1) | cytosol | - | WP_081730724.1 | -
Phosphatidylglycerol phosphate phosphatase (periplasm, n-C14:0) | H2O + Phosphatidylglycerophosphate (didodecanoyl, n-C12:0) => Phosphatidylglycerol (didodecanoyl, n-C12:0) + Phosphate | periplasm | 3.1.3.27 | WP_028763343.1 or WP_028764440.1 | -
Cardiolipin synthase (periplasmic, n-C12:0) | 2 Phosphatidylglycerol (didodecanoyl, n-C12:0) <=> Cardiolipin (tetradodecanoyl, n-C12:0) + Glycerol | periplasm | - | WP_028763867.1 or WP_081730694.1 | -
Cardiolipin hydrolase (periplasm, n-C12:0) | Cardiolipin (tetradodecanoyl, n-C12:0) + H2O => H+ + 1,2-didodecanoyl-sn-glycerol 3-phosphate + Phosphatidylglycerol (didodecanoyl, n-C12:0) | periplasm | - | - | -
Phospholipase A1 (phosphatidate, n-C12:0) (periplasm) | H2O + 1,2-didodecanoyl-sn-glycerol 3-phosphate => 2-dodecanoyl-sn-glycerol 3-phosphate + Dodecanoate (n-C12:0) | periplasm | 3.1.1.32 | WP_081730700.1 | -
Phospholipase A2 (phosphatidate, n-C12:0) (periplasm) | H2O + 1,2-didodecanoyl-sn-glycerol 3-phosphate => 1-dodecanoyl-sn-glycerol 3-phosphate + Dodecanoate (n-C12:0) + H+ | periplasm | 3.1.1.4 | WP_081730700.1 | -
Lysophospholipase L1 (2-acylglycerophosphotidate, n-C12:0) (periplasm) | 1-dodecanoyl-sn-glycerol 3-phosphate + H2O => Dodecanoate (n-C12:0) + Glycerol 3-phosphate + H+ | periplasm | 3.1.1.5 | WP_051413217.1 | -
Phospholipase A1 (phosphatidylglycerol, n-C12:0) (periplasm) | H2O + Phosphatidylglycerol (didodecanoyl, n-C12:0) => 2-Acyl-sn-glycero-3-phosphoglycerol (n-C12:0) + Dodecanoate (n-C12:0) + H+ | periplasm | - | WP_081730700.1 | -
Phospholipase A2 (phosphatidylglycerol, n-C12:0) (periplasm) | H2O + Phosphatidylglycerol (didodecanoyl, n-C12:0) => 1-Acyl-sn-glycero-3-phosphoglycerol (n-C12:0) + Dodecanoate (n-C12:0) + H+ | periplasm | - | WP_081730700.1 | -
Lysophospholipase L1 (2-acylglycerophosphoglycerol, n-C12:0) (periplasm) | 1-Acyl-sn-glycero-3-phosphoglycerol (n-C12:0) + H2O => Dodecanoate (n-C12:0) + Glycerophosphoglycerol + H+ | periplasm | - | WP_051413217.1 | -
Cardiolipin synthase (periplasmic, n-C14:0) | 2 Phosphatidylglycerol (ditetradecanoyl, n-C14:0) <=> Cardiolipin (tetratetradecanoyl, n-C14:0) + Glycerol | periplasm | - | WP_028763867.1 or WP_081730694.1 | -
Cardiolipin hydrolase (periplasm, n-C14:0) | Cardiolipin (tetratetradecanoyl, n-C14:0) + H2O => H+ + 1,2-ditetradecanoyl-sn-glycerol 3-phosphate + Phosphatidylglycerol (ditetradecanoyl, n-C14:0) | periplasm | - | - | -
Phospholipase A1 (phosphatidate, n-C14:0) (periplasm) | H2O + 1,2-ditetradecanoyl-sn-glycerol 3-phosphate => 2-tetradecanoyl-sn-glycerol 3-phosphate + Tetradecanoate (n-C14:0) | periplasm | 3.1.1.32 | WP_081730700.1 | -
Phospholipase A2 (phosphatidate, n-C14:0) (periplasm) | H2O + 1,2-ditetradecanoyl-sn-glycerol 3-phosphate => 1-tetradecanoyl-sn-glycerol 3-phosphate + H+ + Tetradecanoate (n-C14:0) | periplasm | 3.1.1.4 | WP_081730700.1 | -
Lysophospholipase L1 (2-acylglycerophosphotidate, n-C14:0) (periplasm) | 1-tetradecanoyl-sn-glycerol 3-phosphate + H2O => Glycerol 3-phosphate + H+ + Tetradecanoate (n-C14:0) | periplasm | 3.1.1.5 | WP_051413217.1 | -
Phospholipase A1 (phosphatidylglycerol, n-C14:0) (periplasm) | H2O + Phosphatidylglycerol (ditetradecanoyl, n-C14:0) => 2-Acyl-sn-glycero-3-phosphoglycerol (n-C14:0) + H+ + Tetradecanoate (n-C14:0) | periplasm | - | WP_081730700.1 | -
Phospholipase A2 (phosphatidylglycerol, n-C14:0) (periplasm) | H2O + Phosphatidylglycerol (ditetradecanoyl, n-C14:0) => 1-Acyl-sn-glycero-3-phosphoglycerol (n-C14:0) + H+ + Tetradecanoate (n-C14:0) | periplasm | - | WP_081730700.1 | -
Lysophospholipase L1 (2-acylglycerophosphoglycerol, n-C14:0) (periplasm) | 1-Acyl-sn-glycero-3-phosphoglycerol (n-C14:0) + H2O => Glycerophosphoglycerol + H+ + Tetradecanoate (n-C14:0) | periplasm | - | WP_051413217.1 | -
Cardiolipin synthase (periplasmic, n-C14:1) | 2 Phosphatidylglycerol (ditetradec-7-enoyl, n-C14:1) <=> Cardiolipin (tetratetradec-7-enoyl, n-C14:1) + Glycerol | periplasm | - | WP_028763867.1 or WP_081730694.1 | -
Cardiolipin hydrolase (periplasm, n-C14:1) | Cardiolipin (tetratetradec-7-enoyl, n-C14:1) + H2O => H+ + 1,2-ditetradec-7-enoyl-sn-glycerol 3-phosphate + Phosphatidylglycerol (ditetradec-7-enoyl, n-C14:1) | periplasm | - | - | -
Phospholipase A1 (phosphatidate, n-C14:1) (periplasm) | H2O + 1,2-ditetradec-7-enoyl-sn-glycerol 3-phosphate => 2-tetradec-7-enoyl-sn-glycerol 3-phosphate + Tetradecenoate (n-C14:1) | periplasm | 3.1.1.32 | WP_081730700.1 | -
Phospholipase A2 (phosphatidate, n-C14:1) (periplasm) | H2O + 1,2-ditetradec-7-enoyl-sn-glycerol 3-phosphate => 1-tetradec-7-enoyl-sn-glycerol 3-phosphate + H+ + Tetradecenoate (n-C14:1) | periplasm | 3.1.1.4 | WP_081730700.1 | -
Lysophospholipase L1 (2-acylglycerophosphotidate, n-C14:1) (periplasm) | 1-tetradec-7-enoyl-sn-glycerol 3-phosphate + H2O => Glycerol 3-phosphate + H+ + Tetradecenoate (n-C14:1) | periplasm | 3.1.1.5 | WP_051413217.1 | -
Phospholipase A1 (phosphatidylglycerol, n-C14:1) (periplasm) | H2O + Phosphatidylglycerol (ditetradec-7-enoyl, n-C14:1) => 2-Acyl-sn-glycero-3-phosphoglycerol (n-C14:1) + H+ + Tetradecenoate (n-C14:1) | periplasm | - | WP_081730700.1 | -
Phospholipase A2 (phosphatidylglycerol, n-C14:1) (periplasm) | H2O + Phosphatidylglycerol (ditetradec-7-enoyl, n-C14:1) => 1-Acyl-sn-glycero-3-phosphoglycerol (n-C14:1) + H+ + Tetradecenoate (n-C14:1) | periplasm | - | WP_081730700.1 | -
Lysophospholipase L1 (2-acylglycerophosphoglycerol, n-C14:1) (periplasm) | 1-Acyl-sn-glycero-3-phosphoglycerol (n-C14:1) + H2O => Glycerophosphoglycerol + H+ + Tetradecenoate (n-C14:1) | periplasm | - | WP_051413217.1 | -
Cardiolipin synthase (periplasmic, n-C16:0) | 2 Phosphatidylglycerol (dihexadecanoyl, n-C16:0) <=> Cardiolipin (tetrahexadecanoyl, n-C16:0) + Glycerol | periplasm | - | WP_028763867.1 or WP_081730694.1 | -
Cardiolipin hydrolase (periplasm, n-C16:0) | Cardiolipin (tetrahexadecanoyl, n-C16:0) + H2O => H+ + 1,2-dihexadecanoyl-sn-glycerol 3-phosphate + Phosphatidylglycerol (dihexadecanoyl, n-C16:0) | periplasm | - | - | -
Phospholipase A1 (phosphatidate, n-C16:0) (periplasm) | H2O + 1,2-dihexadecanoyl-sn-glycerol 3-phosphate => 2-hexadecanoyl-sn-glycerol 3-phosphate + Hexadecanoate (n-C16:0) | periplasm | 3.1.1.32 | WP_081730700.1 | -
Phospholipase A2 (phosphatidate, n-C16:0) (periplasm) | H2O + 1,2-dihexadecanoyl-sn-glycerol 3-phosphate => 1-hexadecanoyl-sn-glycerol 3-phosphate + H+ + Hexadecanoate (n-C16:0) | periplasm | 3.1.1.4 | WP_081730700.1 | -
Lysophospholipase L1 (2-acylglycerophosphotidate, n-C16:0) (periplasm) | 1-hexadecanoyl-sn-glycerol 3-phosphate + H2O => Glycerol 3-phosphate + H+ + Hexadecanoate (n-C16:0) | periplasm | 3.1.1.5 | WP_051413217.1 | -
Phospholipase A1 (phosphatidylglycerol, n-C16:0) (periplasm) | H2O + Phosphatidylglycerol (dihexadecanoyl, n-C16:0) => 2-Acyl-sn-glycero-3-phosphoglycerol (n-C16:0) + H+ + Hexadecanoate (n-C16:0) | periplasm | - | WP_081730700.1 | -
Phospholipase A2 (phosphatidylglycerol, n-C16:0) (periplasm) | H2O + Phosphatidylglycerol (dihexadecanoyl, n-C16:0) => 1-Acyl-sn-glycero-3-phosphoglycerol (n-C16:0) + H+ + Hexadecanoate (n-C16:0) | periplasm | - | WP_081730700.1 | -
Lysophospholipase L1 (2-acylglycerophosphoglycerol, n-C16:0) (periplasm) | 1-Acyl-sn-glycero-3-phosphoglycerol (n-C16:0) + H2O => Glycerophosphoglycerol + H+ + Hexadecanoate (n-C16:0) | periplasm | - | WP_051413217.1 | -
Cardiolipin synthase (periplasmic, n-C16:1) | 2 Phosphatidylglycerol (dihexadec-9-enoyl, n-C16:1) <=> Cardiolipin (tetrahexadec-9-enoyl, n-C16:1) + Glycerol | periplasm | - | WP_028763867.1 or WP_081730694.1 | -
Cardiolipin hydrolase (periplasm, n-C16:1) | Cardiolipin (tetrahexadec-9-enoyl, n-C16:1) + H2O => H+ + 1,2-dihexadec-9-enoyl-sn-glycerol 3-phosphate + Phosphatidylglycerol (dihexadec-9-enoyl, n-C16:1) | periplasm | - | - | -
Phospholipase A1 (phosphatidate, n-C16:1) (periplasm) | H2O + 1,2-dihexadec-9-enoyl-sn-glycerol 3-phosphate => 2-hexadec-9-enoyl-sn-glycerol 3-phosphate + Hexadecenoate (n-C16:1) | periplasm | - | WP_081730700.1 | -
Phospholipase A2 (phosphatidate, n-C16:1) (periplasm) | H2O + 1,2-dihexadec-9-enoyl-sn-glycerol 3-phosphate => 1-hexadec-9-enoyl-sn-glycerol 3-phosphate + H+ + Hexadecenoate (n-C16:1) | periplasm | - | WP_081730700.1 | -
Lysophospholipase L1 (2-acylglycerophosphotidate, n-C16:1) (periplasm) | 1-hexadec-9-enoyl-sn-glycerol 3-phosphate + H2O => Glycerol 3-phosphate + H+ + Hexadecenoate (n-C16:1) | periplasm | - | WP_051413217.1 | -
Phospholipase A1 (phosphatidylglycerol, n-C16:1) (periplasm) | H2O + Phosphatidylglycerol (dihexadec-9-enoyl, n-C16:1) => 2-Acyl-sn-glycero-3-phosphoglycerol (n-C16:1) + H+ + Hexadecenoate (n-C16:1) | periplasm | - | WP_081730700.1 | -
Phospholipase A2 (phosphatidylglycerol, n-C16:1) (periplasm) | H2O + Phosphatidylglycerol (dihexadec-9-enoyl, n-C16:1) => 1-Acyl-sn-glycero-3-phosphoglycerol (n-C16:1) + H+ + Hexadecenoate (n-C16:1) | periplasm | - | WP_081730700.1 | -
Lysophospholipase L1 (2-acylglycerophosphoglycerol, n-C16:1) (periplasm) | 1-Acyl-sn-glycero-3-phosphoglycerol (n-C16:1) + H2O => Glycerophosphoglycerol + H+ + Hexadecenoate (n-C16:1) | periplasm | - | WP_051413217.1 | -
Cardiolipin synthase (periplasmic, n-C18:0) | 2 Phosphatidylglycerol (dioctadecanoyl, n-C18:0) <=> Cardiolipin (tetraoctadecanoyl, n-C18:0) + Glycerol | periplasm | - | WP_028763867.1 or WP_081730694.1 | -
Cardiolipin hydrolase (periplasm, n-C18:0) | Cardiolipin (tetraoctadecanoyl, n-C18:0) + H2O => H+ + 1,2-dioctadecanoyl-sn-glycerol 3-phosphate + Phosphatidylglycerol (dioctadecanoyl, n-C18:0) | periplasm | - | - | -
Phospholipase A1 (phosphatidate, n-C18:0) (periplasm) | H2O + 1,2-dioctadecanoyl-sn-glycerol 3-phosphate => 2-octadecanoyl-sn-glycerol 3-phosphate + Octadecanoate (n-C18:0) | periplasm | 3.1.1.32 | WP_081730700.1 | -
Phospholipase A2 (phosphatidate, n-C18:0) (periplasm) | H2O + 1,2-dioctadecanoyl-sn-glycerol 3-phosphate => 1-octadecanoyl-sn-glycerol 3-phosphate + H+ + Octadecanoate (n-C18:0) | periplasm | 3.1.1.4 | WP_081730700.1 | -
Lysophospholipase L1 (2-acylglycerophosphotidate, n-C18:0) (periplasm) | 1-octadecanoyl-sn-glycerol 3-phosphate + H2O => Glycerol 3-phosphate + H+ + Octadecanoate (n-C18:0) | periplasm | 3.1.1.5 | WP_051413217.1 | -
Phospholipase A1 (phosphatidylglycerol, n-C18:0) (periplasm) | H2O + Phosphatidylglycerol (dioctadecanoyl, n-C18:0) => 2-Acyl-sn-glycero-3-phosphoglycerol (n-C18:0) + H+ + Octadecanoate (n-C18:0) | periplasm | - | WP_081730700.1 | -
Phospholipase A2 (phosphatidylglycerol, n-C18:0) (periplasm) | H2O + Phosphatidylglycerol (dioctadecanoyl, n-C18:0) => 1-Acyl-sn-glycero-3-phosphoglycerol (n-C18:0) + H+ + Octadecanoate (n-C18:0) | periplasm | - | WP_081730700.1 | -
Lysophospholipase L1 (2-acylglycerophosphoglycerol, n-C18:0) (periplasm) | 1-Acyl-sn-glycero-3-phosphoglycerol (n-C18:0) + H2O => Glycerophosphoglycerol + H+ + Octadecanoate (n-C18:0) | periplasm | - | WP_051413217.1 | -
Cardiolipin synthase (periplasmic, n-C18:1) | 2 Phosphatidylglycerol (dioctadec-11-enoyl, n-C18:1) <=> Cardiolipin (tetraoctadec-11-enoyl, n-C18:1) + Glycerol | periplasm | - | WP_028763867.1 or WP_081730694.1 | -
Cardiolipin hydrolase (periplasm, n-C18:1) | Cardiolipin (tetraoctadec-11-enoyl, n-C18:1) + H2O => H+ + 1,2-dioctadec-11-enoyl-sn-glycerol 3-phosphate + Phosphatidylglycerol (dioctadec-11-enoyl, n-C18:1) | periplasm | - | - | -
Phospholipase A1 (phosphatidate, n-C18:1) (periplasm) | H2O + 1,2-dioctadec-11-enoyl-sn-glycerol 3-phosphate => 2-octadec-11-enoyl-sn-glycerol 3-phosphate + Octadecenoate (n-C18:1) | periplasm | - | WP_081730700.1 | -
Phospholipase A2 (phosphatidate, n-C18:1) (periplasm) | H2O + 1,2-dioctadec-11-enoyl-sn-glycerol 3-phosphate => 1-octadec-11-enoyl-sn-glycerol 3-phosphate + H+ + Octadecenoate (n-C18:1) | periplasm | - | WP_081730700.1 | -
Lysophospholipase L1 (2-acylglycerophosphotidate, n-C18:1) (periplasm) | 1-octadec-11-enoyl-sn-glycerol 3-phosphate + H2O => Glycerol 3-phosphate + H+ + Octadecenoate (n-C18:1) | periplasm | - | WP_051413217.1 | -
Phospholipase A1 (phosphatidylglycerol, n-C18:1) (periplasm) | H2O + Phosphatidylglycerol (dioctadec-11-enoyl, n-C18:1) => 2-Acyl-sn-glycero-3-phosphoglycerol (n-C18:1) + H+ + Octadecenoate (n-C18:1) | periplasm | - | WP_081730700.1 | -
Phospholipase A2 (phosphatidylglycerol, n-C18:1) (periplasm) | H2O + Phosphatidylglycerol (dioctadec-11-enoyl, n-C18:1) => 1-Acyl-sn-glycero-3-phosphoglycerol (n-C18:1) + H+ + Octadecenoate (n-C18:1) | periplasm | - | WP_081730700.1 | -
Lysophospholipase L1 (2-acylglycerophosphoglycerol, n-C18:1) (periplasm) | 1-Acyl-sn-glycero-3-phosphoglycerol (n-C18:1) + H2O => Glycerophosphoglycerol + H+ + Octadecenoate (n-C18:1) | periplasm | - | WP_051413217.1 | -
Phosphatidylglycerol phosphate phosphatase (periplasm, n-C14:0) | H2O + Phosphatidylglycerophosphate (ditetradecanoyl, n-C14:0) => Phosphatidylglycerol (ditetradecanoyl, n-C14:0) + Phosphate | periplasm | - | WP_028763343.1 or WP_028764440.1 | -
Phosphatidylglycerol phosphate phosphatase (periplasm, n-C14:1) | H2O + Phosphatidylglycerophosphate (ditetradec-7-enoyl, n-C14:1) => Phosphatidylglycerol (ditetradec-7-enoyl, n-C14:1) + Phosphate | periplasm | - | WP_028763343.1 or WP_028764440.1 | -
Phosphatidylglycerol phosphate phosphatase (periplasm, n-C16:0) | H2O + Phosphatidylglycerophosphate (dihexadecanoyl, n-C16:0) => Phosphatidylglycerol (dihexadecanoyl, n-C16:0) + Phosphate | periplasm | 3.1.3.27 | WP_028763343.1 or WP_028764440.1 | -
Phosphatidylglycerol phosphate phosphatase (periplasm, n-C16:1) | H2O + Phosphatidylglycerophosphate (dihexadec-9-enoyl, n-C16:1) => Phosphatidylglycerol (dihexadec-9-enoyl, n-C16:1) + Phosphate | periplasm | 3.1.3.27 | WP_028763343.1 or WP_028764440.1 | -
Phosphatidylglycerol phosphate phosphatase (periplasm, n-C18:0) | H2O + Phosphatidylglycerophosphate (dioctadecanoyl, n-C18:0) => Phosphatidylglycerol (dioctadecanoyl, n-C18:0) + Phosphate | periplasm | 3.1.3.27 | WP_028763343.1 or WP_028764440.1 | -
Phosphatidylglycerol phosphate phosphatase (periplasm, n-C18:1) | H2O + Phosphatidylglycerophosphate (dioctadec-11-enoyl, n-C18:1) => Phosphatidylglycerol (dioctadec-11-enoyl, n-C18:1) + Phosphate | periplasm | 3.1.3.27 | WP_028763343.1 or WP_028764440.1 | -
Phospholipase A1 (phosphatidylethanolamine, n-C12:0) (periplasm) | H2O + Phosphatidylethanolamine (didodecanoyl, n-C12:0) => 2-Acyl-sn-glycero-3-phosphoethanolamine (n-C12:0) + Dodecanoate (n-C12:0) + H+ | periplasm | - | WP_081730700.1 | -
Phospholipase A1 (phosphatidylethanolamine, n-C14:0) (periplasm) | H2O + Phosphatidylethanolamine (ditetradecanoyl, n-C14:0) => 2-Acyl-sn-glycero-3-phosphoethanolamine (n-C14:0) + H+ + Tetradecanoate (n-C14:0) | periplasm | - | WP_081730700.1 | -
Phospholipase A1 (phosphatidylethanolamine, n-C14:1) (periplasm) | H2O + Phosphatidylethanolamine (ditetradec-7-enoyl, n-C14:1) => 2-Acyl-sn-glycero-3-phosphoethanolamine (n-C14:1) + H+ + Tetradecenoate (n-C14:1) | periplasm | - | WP_081730700.1 | -
Phospholipase A1 (phosphatidylethanolamine, n-C16:0) (periplasm) | H2O + Phosphatidylethanolamine (dihexadecanoyl, n-C16:0) => 2-Acyl-sn-glycero-3-phosphoethanolamine (n-C16:0) + H+ + Hexadecanoate (n-C16:0) | periplasm | 3.1.1.32 | WP_081730700.1 | -
Phospholipase A1 (phosphatidylethanolamine, n-C16:1) (periplasm) | H2O + Phosphatidylethanolamine (dihexadec-9enoyl, n-C16:1) => 2-Acyl-sn-glycero-3-phosphoethanolamine (n-C16:1) + H+ + Hexadecenoate (n-C16:1) | periplasm | - | WP_081730700.1 | -
Phospholipase A1 (phosphatidylethanolamine, n-C18:0) (periplasm) | H2O + Phosphatidylethanolamine (dioctadecanoyl, n-C18:0) => 2-Acyl-sn-glycero-3-phosphoethanolamine (n-C18:0) + H+ + Octadecanoate (n-C18:0) | periplasm | 3.1.1.32 | WP_081730700.1 | -
Phospholipase A1 (phosphatidylethanolamine, n-C18:1) (periplasm) | H2O + Phosphatidylethanolamine (dioctadec-11-enoyl, n-C18:1) => 2-Acyl-sn-glycero-3-phosphoethanolamine (n-C18:1) + H+ + Octadecenoate (n-C18:1) | periplasm | - | WP_081730700.1 | -
Phospholipase A2 (phosphatidylethanolamine, n-C12:0) (periplasm) | H2O + Phosphatidylethanolamine (didodecanoyl, n-C12:0) => 1-Acyl-sn-glycero-3-phosphoethanolamine (n-C12:0) + Dodecanoate (n-C12:0) + H+ | periplasm | - | WP_081730700.1 | -
Lysophospholipase L1 (2-acylglycerophosphoethanolamine, n-C12:0) (periplasm) | 1-Acyl-sn-glycero-3-phosphoethanolamine (n-C12:0) + H2O => Dodecanoate (n-C12:0) + Sn-Glycero-3-phosphoethanolamine + H+ | periplasm | - | WP_051413217.1 | -
Phospholipase A2 (phosphatidylethanolamine, n-C14:0) (periplasm) | H2O + Phosphatidylethanolamine (ditetradecanoyl, n-C14:0) => 1-Acyl-sn-glycero-3-phosphoethanolamine (n-C14:0) + H+ + Tetradecanoate (n-C14:0) | periplasm | - | WP_081730700.1 | -
Lysophospholipase L1 (2-acylglycerophosphoethanolamine, n-C14:0) (periplasm) | 1-Acyl-sn-glycero-3-phosphoethanolamine (n-C14:0) + H2O => Sn-Glycero-3-phosphoethanolamine + H+ + Tetradecanoate (n-C14:0) | periplasm | - | WP_051413217.1 | -
Phospholipase A2 (phosphatidylethanolamine, n-C14:1) (periplasm) | H2O + Phosphatidylethanolamine (ditetradec-7-enoyl, n-C14:1) => 1-Acyl-sn-glycero-3-phosphoethanolamine (n-C14:1) + H+ + Tetradecenoate (n-C14:1) | periplasm | - | WP_081730700.1 | -
Lysophospholipase L1 (2-acylglycerophosphoethanolamine, n-C14:1) (periplasm) | 1-Acyl-sn-glycero-3-phosphoethanolamine (n-C14:1) + H2O => Sn-Glycero-3-phosphoethanolamine + H+ + Tetradecenoate (n-C14:1) | periplasm | - | WP_051413217.1 | -
Phospholipase A2 (phosphatidylethanolamine, n-C16:0) (periplasm) | H2O + Phosphatidylethanolamine (dihexadecanoyl, n-C16:0) => 1-Acyl-sn-glycero-3-phosphoethanolamine (n-C16:0) + H+ + Hexadecanoate (n-C16:0) | periplasm | - | WP_081730700.1 | -
Lysophospholipase L1 (2-acylglycerophosphoethanolamine, n-C16:0) (periplasm) | 1-Acyl-sn-glycero-3-phosphoethanolamine (n-C16:0) + H2O => Sn-Glycero-3-phosphoethanolamine + H+ + Hexadecanoate (n-C16:0) | periplasm | - | WP_051413217.1 | -
Phospholipase A2 (phosphatidylethanolamine, n-C16:1) (periplasm) | H2O + Phosphatidylethanolamine (dihexadec-9enoyl, n-C16:1) => 1-Acyl-sn-glycero-3-phosphoethanolamine (n-C16:1) + H+ + Hexadecenoate (n-C16:1) | periplasm | - | WP_081730700.1 | -
Lysophospholipase L1 (2-acylglycerophosphoethanolamine, n-C16:1) (periplasm) | 1-Acyl-sn-glycero-3-phosphoethanolamine (n-C16:1) + H2O => Sn-Glycero-3-phosphoethanolamine + H+ + Hexadecenoate (n-C16:1) | periplasm | - | WP_051413217.1 | -
Phospholipase A2 (phosphatidylethanolamine, n-C18:0) (periplasm) | H2O + Phosphatidylethanolamine (dioctadecanoyl, n-C18:0) => 1-Acyl-sn-glycero-3-phosphoethanolamine (n-C18:0) + H+ + Octadecanoate (n-C18:0) | periplasm | - | WP_081730700.1 | -
Lysophospholipase L1 (2-acylglycerophosphoethanolamine, n-C18:0) (periplasm) | 1-Acyl-sn-glycero-3-phosphoethanolamine (n-C18:0) + H2O => Sn-Glycero-3-phosphoethanolamine + H+ + Octadecanoate (n-C18:0) | periplasm | - | WP_051413217.1 | -
Phospholipase A2 (phosphatidylethanolamine, n-C18:1) (periplasm) | H2O + Phosphatidylethanolamine (dioctadec-11-enoyl, n-C18:1) => 1-Acyl-sn-glycero-3-phosphoethanolamine (n-C18:1) + H+ + Octadecenoate (n-C18:1) | periplasm | - | WP_081730700.1 | -
Lysophospholipase L1 (2-acylglycerophosphoethanolamine, n-C18:1) (periplasm) | 1-Acyl-sn-glycero-3-phosphoethanolamine (n-C18:1) + H2O => Sn-Glycero-3-phosphoethanolamine + H+ + Octadecenoate (n-C18:1) | periplasm | - | WP_051413217.1 | -